EMBL GEMs Pseudoruegeria sabulilitoris GJMS 35: Polyprenyl Metabolism
Organism: Pseudoruegeria sabulilitoris GJMS 35
3 reactions and 2 genes.
The model file names no subsystems; reactions are grouped by the subsystem or pathway that their identifiers have in BiGG, VMH, KEGG or MetaCyc, so a group may be only a fragment of its pathway.

- Farnesyl diphosphate + 7 Isopentenyl diphosphate -> 7 Diphosphate + All trans Decaprenyl diphosphate in the cytosol. Decaprenyl synthase (EC 2.5.1.91), encoded by WP_068309556.1.
- Isopentenyl diphosphate + All trans Decaprenyl diphosphate -> Diphosphate + Undecaprenyl diphosphate in the cytosol. Undecaprenyl-diphosphate synthase, encoded by WP_068309556.1.
- 2-C-methyl-D-erythritol 2,4-cyclodiphosphate + H+ -> 1-hydroxy-2-methyl-2-(E)-butenyl 4-diphosphate + H2O in the cytosol. 2C-methyl-D-erythritol 2,4 cyclodiphosphate dehydratase, encoded by WP_068310438.1.